Protein glycosylation in Saccharomyces pastorianus

Class: Protein modification. Proteins placed by automatic annotation (unreviewed entries).

Member: UDP-N-acetylglucosamine--dolichyl-phosphate N-acetylglucosaminephosphotransferase (EC 2.7.8.15). Genes: ALG7_1 (GRS66_000437, A0A6C1DMD3), ALG7_2 (GRS66_006912, A0A6C1E5Z4)
  a di-trans,poly-cis-dolichyl phosphate + UDP-N-acetyl-alpha-D-glucosamine = an N-acetyl-alpha-D-glucosaminyl-diphospho-di-trans,poly-cis-dolichol + UMP [RHEA:13289]
Member: chitobiosyldiphosphodolichol beta-mannosyltransferase (EC 2.4.1.142). Genes: ALG1_1 (GRS66_000313, A0A6C1DN99), ALG1_2 (GRS66_006787, A0A6C1E6E5)
  an N,N'-diacetylchitobiosyl-diphospho-di-trans,poly-cis-dolichol + GDP-alpha-D-mannose = a beta-D-Man-(1->4)-beta-D-GlcNAc-(1->4)-alpha-D-GlcNAc-diphospho-di-trans,poly-cis-dolichol + GDP + H(+) [RHEA:13865]
Member: dolichyl-phosphate-mannose--protein mannosyltransferase (EC 2.4.1.109). Genes: PMT2_1 (GRS66_000044, A0A6C1DKT0), PMT5_1 (GRS66_000652, A0A6C1DN07), PMT6_1 (GRS66_002014, A0A6C1DRR4), PMT4_1 (GRS66_002925, A0A6C1DU54), PMT1_2 (GRS66_006608, A0A6C1E5W7), PMT3_2 (GRS66_008249, A0A6C1E8D9), PMT6_2 (GRS66_007822, A0A6C1E8Q6), GRS66_010891 (A0A6C1EFW2)
  a di-trans,poly-cis-dolichyl beta-D-mannosyl phosphate + L-seryl-[protein] = 3-O-(alpha-D-mannosyl)-L-seryl-[protein] + a di-trans,poly-cis-dolichyl phosphate + H(+) [RHEA:17377]
  a di-trans,poly-cis-dolichyl beta-D-mannosyl phosphate + L-threonyl-[protein] = 3-O-(alpha-D-mannosyl)-L-threonyl-[protein] + a di-trans,poly-cis-dolichyl phosphate + H(+) [RHEA:53396]
Member: dolichyl-phosphate beta-D-mannosyltransferase (EC 2.4.1.83). Genes: DPM1 (GRS66_005583, A0A6C1E1C7)
  a di-trans,poly-cis-dolichyl phosphate + GDP-alpha-D-mannose = a di-trans,poly-cis-dolichyl beta-D-mannosyl phosphate + GDP [RHEA:21184]
Member: dolichyl-diphosphooligosaccharide--protein glycotransferase (EC 2.4.99.18). Genes: STT3_1 (GRS66_001793, A0A6C1DRW5), STT3_2 (GRS66_007605, A0A6C1E6S7)
  a di-trans,poly-cis-dolichyl diphosphooligosaccharide + L-asparaginyl-[protein] = N(4)-(oligosaccharide-(1->4)-N-acetyl-beta-D-glucosaminyl-(1->4)-N-acetyl-beta-D-glucosaminyl)-L-asparaginyl-[protein] + a di-trans,poly-cis-dolichyl diphosphate + H(+) [RHEA:22980]
Member: GDP-Man:Man1GlcNAc2-PP-dolichol alpha-1,3-mannosyltransferase (EC 2.4.1.132); GDP-Man:Man2GlcNAc2-PP-dolichol alpha-1,6-mannosyltransferase (EC 2.4.1.257). Genes: ALG2_1 (GRS66_001752, A0A6C1DRI5), ALG2_2 (GRS66_007563, A0A6C1E7Y1)
  a beta-D-Man-(1->4)-beta-D-GlcNAc-(1->4)-alpha-D-GlcNAc-diphospho-di-trans,poly-cis-dolichol + GDP-alpha-D-mannose = an alpha-D-Man-(1->3)-beta-D-Man-(1->4)-beta-D-GlcNAc-(1->4)-alpha-D-GlcNAc-diphospho-di-trans,poly-cis-dolichol + GDP + H(+) [RHEA:29515]
  an alpha-D-Man-(1->3)-beta-D-Man-(1->4)-beta-D-GlcNAc-(1->4)-alpha-D-GlcNAc-diphospho-di-trans,poly-cis-dolichol + GDP-alpha-D-mannose = an alpha-D-Man-(1->3)-[alpha-D-Man-(1->6)]-beta-D-Man-(1->4)-beta-D-GlcNAc-(1->4)-alpha-D-GlcNAc-diphospho-di-trans,poly-cis-dolichol + GDP + H(+) [RHEA:29519]
Member: GDP-Man:Man3GlcNAc2-PP-dolichol alpha-1,2-mannosyltransferase (EC 2.4.1.131). Genes: ALG11_1 (GRS66_004482, A0A6C1DZC5), ALG11_2 (GRS66_010410, A0A6C1EG65)
  an alpha-D-Man-(1->3)-[alpha-D-Man-(1->6)]-beta-D-Man-(1->4)-beta-D-GlcNAc-(1->4)-alpha-D-GlcNAc-diphospho-di-trans,poly-cis-dolichol + 2 GDP-alpha-D-mannose = an alpha-D-Man-(1->2)-alpha-D-Man-(1->2)-alpha-D-Man-(1->3)-[alpha-D-Man-(1->6)]-beta-D-Man-(1->4)-beta-D-GlcNAc-(1->4)-alpha-D-GlcNAc-diphospho-di-trans,poly-cis-dolichol + 2 GDP + 2 H(+) [RHEA:29523]
Member: dolichyl-P-Man:Man5GlcNAc2-PP-dolichol alpha-1,3-mannosyltransferase (EC 2.4.1.258). Genes: ALG3_1 (GRS66_000124, A0A6C1DKZ9), ALG3_2 (GRS66_005714, A0A6C1E2R2)
  an alpha-D-Man-(1->2)-alpha-D-Man-(1->2)-alpha-D-Man-(1->3)-[alpha-D-Man-(1->6)]-beta-D-Man-(1->4)-beta-D-GlcNAc-(1->4)-alpha-D-GlcNAc-diphospho-di-trans,poly-cis-dolichol + a di-trans,poly-cis-dolichyl beta-D-mannosyl phosphate = an alpha-D-Man-(1->2)-alpha-D-Man-(1->2)-alpha-D-Man-(1->3)-[alpha-D-Man-(1->3)-alpha-D-Man-(1->6)]-beta-D-Man-(1->4)-beta-D-GlcNAc-(1->4)-alpha-D-GlcNAc-diphospho-di-trans,poly-cis-dolichol + a di-trans,poly-cis-dolichyl phosphate + H(+) [RHEA:29527]
Member: dolichyl-P-Man:Man7GlcNAc2-PP-dolichol alpha-1,6-mannosyltransferase (EC 2.4.1.260). Genes: ALG12_1 (GRS66_004562, A0A6C1DZT8), ALG12_2 (GRS66_010486, A0A6C1EEK1)
  an alpha-D-Man-(1->2)-alpha-D-Man-(1->2)-alpha-D-Man-(1->3)-[alpha-D-Man-(1->2)-alpha-D-Man-(1->3)-alpha-D-Man-(1->6)]-beta-D-Man-(1->4)-beta-D-GlcNAc-(1->4)-alpha-D-GlcNAc-diphospho-di-trans,poly-cis-dolichol + a di-trans,poly-cis-dolichyl beta-D-mannosyl phosphate = an alpha-D-Man-(1->2)-alpha-D-Man-(1->2)-alpha-D-Man-(1->3)-[alpha-D-Man-(1->2)-alpha-D-Man-(1->3)-[alpha-D-Man-(1->6)]-alpha-D-Man-(1->6)]-beta-D-Man-(1->4)-beta-D-GlcNAc-(1->4)-alpha-D-GlcNAc-diphospho-di-trans,poly-cis-dolichol + a di-trans,poly-cis-dolichyl phosphate + H(+) [RHEA:29535]
Member: dolichyl-P-Glc:Glc2Man9GlcNAc2-PP-dolichol alpha-1,2-glucosyltransferase (EC 2.4.1.256). Genes: DIE2 (GRS66_002042, A0A6C1DS63), GRS66_007846 (A0A6C1E7E1)
  an alpha-D-Glc-(1->3)-alpha-D-Glc-(1->3)-alpha-D-Man-(1->2)-alpha-D-Man-(1->2)-alpha-D-Man-(1->3)-[alpha-D-Man-(1->2)-alpha-D-Man-(1->3)-[alpha-D-Man-(1->2)-alpha-D-Man-(1->6)]-alpha-D-Man-(1->6)]-beta-D-Man-(1->4)-beta-D-GlcNAc-(1->4)-alpha-D-GlcNAc-diphospho-di-trans,poly-cis-dolichol + a di-trans,poly-cis-dolichyl beta-D-glucosyl phosphate = a alpha-D-Glc-(1->2)-alpha-D-Glc-(1->3)-alpha-D-Glc-(1->3)-alpha-D-Man-(1->2)-alpha-D-Man-(1->2)-alpha-D-Man-(1->3)-[alpha-D-Man-(1->2)-alpha-D-Man-(1->3)-[alpha-D-Man-(1->2)-alpha-D-Man-(1->6)]-alpha-D-Man-(1->6)]-beta-D-Man-(1->4)-beta-D-GlcNAc-(1->4)-alpha-D-GlcNAc-diphospho-di-trans,poly-cis-dolichol + a di-trans,poly-cis-dolichyl phosphate + H(+) [RHEA:29543]
Member: dolichyl-P-Glc:Glc1Man9GlcNAc2-PP-dolichol alpha-1,3-glucosyltransferase (EC 2.4.1.265). Genes: ALG8_1 (GRS66_004831, A0A6C1E0G9), ALG8_2 (GRS66_008014, A0A6C1E7Z1), ALG8_3 (GRS66_008015, A0A6C1E8T0)
  an alpha-D-Glc-(1->3)-alpha-D-Man-(1->2)-alpha-D-Man-(1->2)-alpha-D-Man-(1->3)-[alpha-D-Man-(1->2)-alpha-D-Man-(1->3)-[alpha-D-Man-(1->2)-alpha-D-Man-(1->6)]-alpha-D-Man-(1->6)]-beta-D-Man-(1->4)-beta-D-GlcNAc-(1->4)-alpha-D-GlcNAc-diphospho-di-trans,poly-cis-dolichol + a di-trans,poly-cis-dolichyl beta-D-glucosyl phosphate = an alpha-D-Glc-(1->3)-alpha-D-Glc-(1->3)-alpha-D-Man-(1->2)-alpha-D-Man-(1->2)-alpha-D-Man-(1->3)-[alpha-D-Man-(1->2)-alpha-D-Man-(1->3)-[alpha-D-Man-(1->2)-alpha-D-Man-(1->6)]-alpha-D-Man-(1->6)]-beta-D-Man-(1->4)-beta-D-GlcNAc-(1->4)-alpha-D-GlcNAc-diphospho-di-trans,poly-cis-dolichol + a di-trans,poly-cis-dolichyl phosphate + H(+) [RHEA:31307]
Member: ditrans,polycis-polyprenyl diphosphate synthase [(2E,6E)-farnesyl diphosphate specific] (EC 2.5.1.87). Genes: NUS1_1 (GRS66_000557, A0A6C1DNB3), NUS1_2 (GRS66_006519, A0A6C1E3Z6)
  n isopentenyl diphosphate + (2E,6E)-farnesyl diphosphate = a di-trans,poly-cis-polyprenyl diphosphate + n diphosphate [RHEA:53008]
Member: dolichyl-phosphate-mannose--protein mannosyltransferase (EC 2.4.1.109). Genes: PMT1_1 (GRS66_000651, A0A6C1DNK2), PMT7_1 (GRS66_001038, A0A6C1DQF9), PMT3_1 (GRS66_005067, A0A6C1E0X3), PMT2_2 (GRS66_005643, A0A6C1E247), PMT5_2 (GRS66_006609, A0A6C1E491), PMT4_2 (GRS66_008849, A0A6C1EAF5)
  a di-trans,poly-cis-dolichyl beta-D-mannosyl phosphate + L-threonyl-[protein] = 3-O-(alpha-D-mannosyl)-L-threonyl-[protein] + a di-trans,poly-cis-dolichyl phosphate + H(+) [RHEA:53396]
  a di-trans,poly-cis-dolichyl beta-D-mannosyl phosphate + L-seryl-[protein] = 3-O-(alpha-D-mannosyl)-L-seryl-[protein] + a di-trans,poly-cis-dolichyl phosphate + H(+) [RHEA:17377]
Other members. Genes: WBP1_1 (GRS66_001326, A0A6C1DPY3), CAX4_1 (GRS66_001852, A0A6C1DSM2), OST1_1 (GRS66_002789, A0A6C1DVB1), SWP1_1 (GRS66_004052, A0A6C1DY13), ALG9_1 (GRS66_004327, A0A6C1DZH9), OST2_1 (GRS66_004864, A0A6C1E090), ALG6_1 (GRS66_004772, A0A6C1E1F4), CAX4_2 (GRS66_007660, A0A6C1E724), WBP1_2 (GRS66_007043, A0A6C1E7K4), OST2_2 (GRS66_008047, A0A6C1E8V9), OST1_2 (GRS66_008716, A0A6C1EA02), SWP1_2 (GRS66_009957, A0A6C1ED60), ALG9_2 (GRS66_010255, A0A6C1EEN6), ALG6_2 (GRS66_010687, A0A6C1EGY1)
